EMBL GEMs Friedmanniella luteola DSM 21741: Alanine and Aspartate Metabolism
Organism: Friedmanniella luteola DSM 21741
5 reactions and 7 genes.
The model file names no subsystems; reactions are grouped by the subsystem or pathway that their identifiers have in BiGG, VMH, KEGG or MetaCyc, so a group may be only a fragment of its pathway.

- L-Alanine <-> D-Alanine in the cytosol. Alanine racemase (EC 5.1.1.1), encoded by WP_091417726.1.
- 2-Oxoglutarate + L-Alanine <-> L-Glutamate + Pyruvate in the cytosol. L-alanine transaminase (EC 2.6.1.2), encoded by WP_091412838.1.
- 2-Oxoglutarate + L-Aspartate <-> L-Glutamate + Oxaloacetate in the cytosol. Aspartate transaminase (EC 2.6.1.1), encoded by WP_091411956.1 or WP_091416673.1 or WP_091418015.1.
- L-Asparagine + H2O -> L-Aspartate + Ammonium in the cytosol. L-asparaginase (EC 3.5.1.38), encoded by WP_091414794.1.
- L-Aspartate + ATP + L-Glutamine + H2O -> AMP + L-Asparagine + L-Glutamate + H+ + Diphosphate in the cytosol. Asparagine synthase (glutamine-hydrolysing) (EC 6.3.5.4), encoded by WP_091413042.1.

Genes: WP_091417726.1, WP_091412838.1, WP_091414794.1, WP_091413042.1, WP_091411956.1, WP_091416673.1, WP_091418015.1